Organism: Neisseria canis. Proteins placed by automatic annotation (unreviewed entries).

Sub-pathway: AMP from ADP
Step 1 of 1: adenylate kinase (EC 2.7.4.3). Genes: adk (NCTC10296_01883, A0A1X3CYF9)
  AMP + ATP = 2 ADP [RHEA:12973]

Sub-pathway: AMP from adenine
Step 1 of 1: adenine phosphoribosyltransferase (EC 2.4.2.7). Genes: apt (NCTC10296_01483, A0A448D8U1)
  AMP + diphosphate = 5-phospho-alpha-D-ribose 1-diphosphate + adenine [RHEA:16609]

Pathway: AMP biosynthesis via salvage pathway (purine metabolism) in Neisseria canis.
